Lipoprotein biosynthesis (diacylglyceryl transfer) in Oceaniovalibus guishaninsula JLT2003

Class: Protein modification. Proteins placed by automatic annotation (unreviewed entries).

Member: phosphatidylglycerol--prolipoprotein diacylglyceryl transferase (EC 2.5.1.145). Genes: lgt (OCGS_1866, K2I4P1)
  L-cysteinyl-[prolipoprotein] + a 1,2-diacyl-sn-glycero-3-phospho-(1'-sn-glycerol) = an S-1,2-diacyl-sn-glyceryl-L-cysteinyl-[prolipoprotein] + sn-glycerol 1-phosphate + H(+) [RHEA:56712]
